Organism: Marinomonas rhizomae. Proteins placed by automatic annotation (unreviewed entries).

Sub-pathway: 2-amino-4-hydroxy-6-hydroxymethyl-7,8-dihydropteridine diphosphate from 7,8-dihydroneopterin triphosphate
Step 3 of 4: dihydroneopterin aldolase (EC 4.1.2.25); 7,8-dihydroneopterin epimerase (EC 5.1.99.8). Genes: DFP80_10735 (A0A366J9L6)
  7,8-dihydroneopterin = 6-hydroxymethyl-7,8-dihydropterin + glycolaldehyde [RHEA:10540]
  7,8-dihydroneopterin = 7,8-dihydromonapterin [RHEA:45328]

Sub-pathway: 7,8-dihydrofolate from 2-amino-4-hydroxy-6-hydroxymethyl-7,8-dihydropteridine diphosphate and 4-aminobenzoate
Step 1 of 2: dihydropteroate synthase (EC 2.5.1.15). Genes: DFP80_10763 (A0A366JA20)
  (7,8-dihydropterin-6-yl)methyl diphosphate + 4-aminobenzoate = 7,8-dihydropteroate + diphosphate [RHEA:19949]
Step 2 of 2: tetrahydrofolate synthase (EC 6.3.2.17); dihydrofolate synthase (EC 6.3.2.12). Genes: DFP80_103306 (A0A366JEV9)
  (6S)-5,6,7,8-tetrahydrofolyl-(gamma-L-Glu)(n) + L-glutamate + ATP = (6S)-5,6,7,8-tetrahydrofolyl-(gamma-L-Glu)(n+1) + ADP + phosphate + H(+) [RHEA:10580]
  7,8-dihydropteroate + L-glutamate + ATP = 7,8-dihydrofolate + ADP + phosphate + H(+) [RHEA:23584]
  (6R)-5,10-methylenetetrahydrofolyl-(gamma-L-Glu)(n) + L-glutamate + ATP = (6R)-5,10-methylenetetrahydrofolyl-(gamma-L-Glu)(n+1) + ADP + phosphate + H(+) [RHEA:51912]
  10-formyltetrahydrofolyl-(gamma-L-Glu)(n) + L-glutamate + ATP = 10-formyltetrahydrofolyl-(gamma-L-Glu)(n+1) + ADP + phosphate + H(+) [RHEA:51904]

Sub-pathway: 5,6,7,8-tetrahydrofolate from 7,8-dihydrofolate
Step 1 of 1: dihydrofolate reductase (EC 1.5.1.3). Genes: DFP80_11225 (A0A366J0V2)
  (6S)-5,6,7,8-tetrahydrofolate + NADP(+) = 7,8-dihydrofolate + NADPH + H(+) [RHEA:15009]

Not placed at a step:
Other members. Genes: DFP80_12516 (A0A366IT71)

Pathway: tetrahydrofolate biosynthesis (cofactor biosynthesis) in Marinomonas rhizomae.
